CDP-diacylglycerol biosynthesis in Centipeda periodontii DSM 2778

Class: Phospholipid metabolism. Proteins placed by automatic annotation (unreviewed entries).

Sub-pathway: CDP-diacylglycerol from sn-glycerol 3-phosphate
Step 3 of 3: phosphatidate cytidylyltransferase (EC 2.7.7.41). Genes: cdsA (HMPREF9081_1917, F5RNR3)
  a 1,2-diacyl-sn-glycero-3-phosphate + CTP + H(+) = a CDP-1,2-diacyl-sn-glycerol + diphosphate [RHEA:16229]
